RNA processing > pre-mRNA splicing > spliceosome assembly and disassembly > Intron-Lariat Spliceosome (ILS) complex > component STIPL
Aquilegia oxysepala, MapMan bin assignment (PLAZA 5.0)

Identifier: 16.2.7.3.2
Parent bin: RNA processing > pre-mRNA splicing > spliceosome assembly and disassembly > Intron-Lariat Spliceosome (ILS) complex

Genes assigned to this bin (3):
- Aqoxy1G02234
- Aqoxy2G00924
- Aqoxy6G01663
